A KEGG organism pathway
Organism: Rathayibacter oskolensis (Prokaryotes > Bacteria > Actinomycetota > Rathayibacter)
The steps and any description are KEGG's general ones. This genome's genes are matched to them by orthology.

Reactions:
  3-Oxopropanoate => Acetyl-CoA. 3-Oxopropanoate + CoA + NAD+ <=> Acetyl-CoA + CO2 + NADH + H+ (R00705, EC 1.2.1.18, 1.2.1.27). Catalysed by malonate-semialdehyde dehydrogenase (acetylating) / methylmalonate-semialdehyde dehydrogenase: Q0F99_03435.
  3-Oxopropanoate => Acetyl-CoA. 3-Oxopropanoate + CoA + NADP+ <=> Acetyl-CoA + CO2 + NADPH + H+ (R00706, EC 1.2.1.18). Catalysed by malonate-semialdehyde dehydrogenase (acetylating) / methylmalonate-semialdehyde dehydrogenase: Q0F99_03435.
  beta-Alanine <=> 3-Oxopropanoate. beta-Alanine + 2-Oxoglutarate <=> 3-Oxopropanoate + L-Glutamate (R00908, EC 2.6.1.19). Catalysed by 4-aminobutyrate aminotransferase / (S)-3-amino-2-methylpropionate transaminase / 5-aminovalerate transaminase: Q0F99_20690.
  beta-Alanine => Pantothenate. ATP + (R)-Pantoate + beta-Alanine <=> AMP + Diphosphate + Pantothenate (R02473, EC 6.3.2.1). Catalysed by pantoate--beta-alanine ligase: panC (Q0F99_11240).
  3-Ureidopropionate <=> beta-Alanine. 3-Ureidopropionate + H2O <=> beta-Alanine + CO2 + Ammonia (R00905, EC 3.5.1.6). Catalysed by beta-ureidopropionase: Q0F99_19770.
  1,3-Diaminopropane => 3-Aminopropanal. 1,3-Diaminopropane + Oxygen + H2O <=> 3-Aminopropanal + Ammonia + Hydrogen peroxide (R03139, EC 1.4.3.21). Catalysed by primary-amine oxidase: Q0F99_07555, Q0F99_10165.

The pathway described above: beta-Alanine metabolism - Rathayibacter oskolensis
KEGG pathway roe00410
Class: Metabolism > Metabolism of other amino acids
